Regulon: C.cajan_25482 targets
Species: Cajanus cajan
Database: PlantRegMap
Method: promoter scan with the factor's binding motif, no further support

Genes with the motif in their promoter (1540):
C.cajan_12243, C.cajan_42745, C.cajan_05025, C.cajan_09463, C.cajan_33631, C.cajan_32076, C.cajan_27295, C.cajan_23121, C.cajan_08901, C.cajan_00871, C.cajan_29952, C.cajan_12532, C.cajan_25413, C.cajan_01393, C.cajan_09824, C.cajan_04994, C.cajan_47050, C.cajan_17106, C.cajan_34977, C.cajan_24536, C.cajan_48435, C.cajan_25324, C.cajan_37528, C.cajan_40738, C.cajan_38551,
C.cajan_28942, C.cajan_07936, C.cajan_10797, C.cajan_37313, C.cajan_09840, C.cajan_33494, C.cajan_13435, C.cajan_07716, C.cajan_33195, C.cajan_31846, C.cajan_38197, C.cajan_07840, C.cajan_27255, C.cajan_13466, C.cajan_20674, C.cajan_02908, C.cajan_43150, C.cajan_21687, C.cajan_22948, C.cajan_03185, C.cajan_05145, C.cajan_04905, C.cajan_23640, C.cajan_46229, C.cajan_34593,
C.cajan_11093, C.cajan_43346, C.cajan_31587, C.cajan_16698, C.cajan_20765, C.cajan_37784, C.cajan_20725, C.cajan_27479, C.cajan_00375, C.cajan_16841, C.cajan_40101, C.cajan_25737, C.cajan_29177, C.cajan_08082, C.cajan_34592, C.cajan_18746, C.cajan_24061, C.cajan_12808, C.cajan_13521, C.cajan_35495, C.cajan_39868, C.cajan_10169, C.cajan_47583, C.cajan_05349, C.cajan_17777,
C.cajan_23329, C.cajan_04026, C.cajan_18999, C.cajan_42008, C.cajan_11502, C.cajan_41239, C.cajan_22572, C.cajan_06781, C.cajan_26611, C.cajan_39692, C.cajan_24879, C.cajan_20112, C.cajan_08578, C.cajan_00003, C.cajan_38409, C.cajan_27922, C.cajan_40516, C.cajan_08259, C.cajan_31496, C.cajan_09780, C.cajan_18705, C.cajan_18932, C.cajan_08170, C.cajan_41093, C.cajan_21462,
C.cajan_28994, C.cajan_46772, C.cajan_32855, C.cajan_46356, C.cajan_02886, C.cajan_23571, C.cajan_23620, C.cajan_06753, C.cajan_41448, C.cajan_08893, C.cajan_21693, C.cajan_19082, C.cajan_22383, C.cajan_18781, C.cajan_12998, C.cajan_03077, C.cajan_31394, C.cajan_17664, C.cajan_25026, C.cajan_22312, C.cajan_23379, C.cajan_30548, C.cajan_20288, C.cajan_10148, C.cajan_44057,
C.cajan_30711, C.cajan_06906, C.cajan_35125, C.cajan_01656, C.cajan_42841, C.cajan_14548, C.cajan_39587, C.cajan_02679, C.cajan_11264, C.cajan_34951, C.cajan_15575, C.cajan_39256, C.cajan_27976, C.cajan_39405, C.cajan_18803, C.cajan_18748, C.cajan_42794, C.cajan_12480, C.cajan_33540, C.cajan_33092, C.cajan_39260, C.cajan_31809, C.cajan_15553, C.cajan_04704, C.cajan_27048,
C.cajan_09742, C.cajan_00950, C.cajan_22340, C.cajan_04424, C.cajan_30606, C.cajan_30612, C.cajan_00329, C.cajan_29064, C.cajan_38603, C.cajan_34688, C.cajan_16332, C.cajan_42834, C.cajan_26985, C.cajan_43148, C.cajan_32118, C.cajan_21140, C.cajan_09605, C.cajan_23509, C.cajan_35412, C.cajan_07225, C.cajan_03723, C.cajan_05682, C.cajan_19210, C.cajan_37671, C.cajan_39569,
C.cajan_19154, C.cajan_09037, C.cajan_42065, C.cajan_19541, C.cajan_28566, C.cajan_40931, C.cajan_23500, C.cajan_23336, C.cajan_04107, C.cajan_38559, C.cajan_28853, C.cajan_18870, C.cajan_42505, C.cajan_07234, C.cajan_04111, C.cajan_20421, C.cajan_27765, C.cajan_42641, C.cajan_00808, C.cajan_08659, C.cajan_13902, C.cajan_42543, C.cajan_46692, C.cajan_42074, C.cajan_41436,
C.cajan_22347, C.cajan_16802, C.cajan_42442, C.cajan_41238, C.cajan_38994, C.cajan_05687, C.cajan_43999, C.cajan_14688, C.cajan_17001, C.cajan_15593, C.cajan_32567, C.cajan_00316, C.cajan_28392, C.cajan_08714, C.cajan_44436, C.cajan_13123, C.cajan_22661, C.cajan_01354, C.cajan_39851, C.cajan_15518, C.cajan_38726, C.cajan_32953, C.cajan_29713, C.cajan_34363, C.cajan_24252,
C.cajan_09732, C.cajan_43235, C.cajan_25473, C.cajan_46956, C.cajan_15491, C.cajan_36155, C.cajan_17935, C.cajan_24829, C.cajan_01772, C.cajan_44133, C.cajan_45216, C.cajan_22765, C.cajan_43410, C.cajan_32536, C.cajan_28420, C.cajan_22279, C.cajan_33601, C.cajan_32158, C.cajan_07967, C.cajan_40411, C.cajan_18532, C.cajan_05461, C.cajan_00277, C.cajan_29446, C.cajan_13914,
C.cajan_10909, C.cajan_22142, C.cajan_10208, C.cajan_11817, C.cajan_30120, C.cajan_12301, C.cajan_44684, C.cajan_36374, C.cajan_02118, C.cajan_46652, C.cajan_42510, C.cajan_41189, C.cajan_02773, C.cajan_39922, C.cajan_20118, C.cajan_23617, C.cajan_17651, C.cajan_34904, C.cajan_35072, C.cajan_26099, C.cajan_10548, C.cajan_28035, C.cajan_07400, C.cajan_19628, C.cajan_30347,
C.cajan_36950, C.cajan_20564, C.cajan_23540, C.cajan_32873, C.cajan_28943, C.cajan_16044, C.cajan_06527, C.cajan_45626, C.cajan_19041, C.cajan_09160, C.cajan_11223, C.cajan_16639, C.cajan_39111, C.cajan_31925, C.cajan_04274, C.cajan_12308, C.cajan_10843, C.cajan_02452, C.cajan_13401, C.cajan_19790, C.cajan_31099, C.cajan_31437, C.cajan_35207, C.cajan_26687, C.cajan_38160,
C.cajan_09850, C.cajan_11901, C.cajan_20871, C.cajan_04737, C.cajan_19418, C.cajan_28535, C.cajan_46609, C.cajan_06701, C.cajan_25247, C.cajan_25352, C.cajan_01980, C.cajan_22067, C.cajan_44743, C.cajan_22496, C.cajan_15267, C.cajan_31564, C.cajan_32731, C.cajan_46943, C.cajan_40496, C.cajan_06310, C.cajan_06072, C.cajan_37786, C.cajan_14411, C.cajan_02579, C.cajan_43406,
C.cajan_24791, C.cajan_40790, C.cajan_20131, C.cajan_13085, C.cajan_29238, C.cajan_32306, C.cajan_22900, C.cajan_39333, C.cajan_31545, C.cajan_24880, C.cajan_03457, C.cajan_12348, C.cajan_26487, C.cajan_37281, C.cajan_17751, C.cajan_17939, C.cajan_29165, C.cajan_41171, C.cajan_28836, C.cajan_30685, C.cajan_15534, C.cajan_28507, C.cajan_07850, C.cajan_09248, C.cajan_09489,
C.cajan_06305, C.cajan_03188, C.cajan_38124, C.cajan_43215, C.cajan_38957, C.cajan_28455, C.cajan_09906, C.cajan_17598, C.cajan_27865, C.cajan_03745, C.cajan_00139, C.cajan_02630, C.cajan_00171, C.cajan_38272, C.cajan_07889, C.cajan_20315, C.cajan_10846, C.cajan_22349, C.cajan_42406, C.cajan_26133, C.cajan_01303, C.cajan_07966, C.cajan_17790, C.cajan_27497, C.cajan_30468,
C.cajan_06481, C.cajan_31550, C.cajan_30887, C.cajan_18809, C.cajan_03520, C.cajan_19656, C.cajan_29430, C.cajan_46845, C.cajan_40591, C.cajan_45960, C.cajan_13055, C.cajan_09938, C.cajan_35195, C.cajan_34674, C.cajan_24113, C.cajan_07663, C.cajan_21126, C.cajan_30922, C.cajan_01204, C.cajan_32479, C.cajan_06840, C.cajan_11617, C.cajan_19848, C.cajan_11159, C.cajan_10241,
C.cajan_06092, C.cajan_39202, C.cajan_08936, C.cajan_09614, C.cajan_37337, C.cajan_06251, C.cajan_44154, C.cajan_29771, C.cajan_27588, C.cajan_13711, C.cajan_06197, C.cajan_29242, C.cajan_45122, C.cajan_18319, C.cajan_15673, C.cajan_47316, C.cajan_14529, C.cajan_20775, C.cajan_16174, C.cajan_37478, C.cajan_24333, C.cajan_09918, C.cajan_38156, C.cajan_09561, C.cajan_39950,
C.cajan_30706, C.cajan_35250, C.cajan_41593, C.cajan_03994, C.cajan_41125, C.cajan_34019, C.cajan_29776, C.cajan_07313, C.cajan_03506, C.cajan_44922, C.cajan_01031, C.cajan_44170, C.cajan_15435, C.cajan_06642, C.cajan_44046, C.cajan_33920, C.cajan_14378, C.cajan_07617, C.cajan_15398, C.cajan_13973, C.cajan_41462, C.cajan_36017, C.cajan_04766, C.cajan_42333, C.cajan_11011,
C.cajan_08043, C.cajan_47638, C.cajan_48604, C.cajan_22144, C.cajan_16968, C.cajan_10697, C.cajan_37872, C.cajan_30688, C.cajan_21705, C.cajan_18284, C.cajan_34660, C.cajan_10862, C.cajan_27016, C.cajan_05447, C.cajan_14729, C.cajan_24652, C.cajan_23093, C.cajan_27640, C.cajan_29848, C.cajan_08421, C.cajan_20116, C.cajan_45645, C.cajan_00418, C.cajan_20736, C.cajan_07446,
C.cajan_25288, C.cajan_39366, C.cajan_35267, C.cajan_24521, C.cajan_39138, C.cajan_07742, C.cajan_15432, C.cajan_38846, C.cajan_34340, C.cajan_19332, C.cajan_45621, C.cajan_20731, C.cajan_12224, C.cajan_29159, C.cajan_44525, C.cajan_07570, C.cajan_20672, C.cajan_28682, C.cajan_13399, C.cajan_25509, C.cajan_02012, C.cajan_21611, C.cajan_09970, C.cajan_23118, C.cajan_16904,
C.cajan_29714, C.cajan_04136, C.cajan_46822, C.cajan_21253, C.cajan_18871, C.cajan_36907, C.cajan_25440, C.cajan_23623, C.cajan_26173, C.cajan_14904, C.cajan_00359, C.cajan_25724, C.cajan_25746, C.cajan_11259, C.cajan_13547, C.cajan_12625, C.cajan_36256, C.cajan_43385, C.cajan_23187, C.cajan_38235, C.cajan_34952, C.cajan_09242, C.cajan_10155, C.cajan_29993, C.cajan_15728,
C.cajan_07328, C.cajan_18483, C.cajan_43350, C.cajan_19539, C.cajan_01771, C.cajan_18914, C.cajan_34833, C.cajan_11503, C.cajan_13661, C.cajan_21089, C.cajan_14030, C.cajan_18249, C.cajan_06300, C.cajan_22729, C.cajan_37921, C.cajan_00570, C.cajan_20443, C.cajan_17698, C.cajan_05885, C.cajan_16394, C.cajan_13595, C.cajan_27253, C.cajan_27473, C.cajan_32936, C.cajan_40845,
C.cajan_00965, C.cajan_05586, C.cajan_10861, C.cajan_23155, C.cajan_18067, C.cajan_19755, C.cajan_01817, C.cajan_13143, C.cajan_00924, C.cajan_43877, C.cajan_25842, C.cajan_46287, C.cajan_07378, C.cajan_04310, C.cajan_12489, C.cajan_05137, C.cajan_19563, C.cajan_38885, C.cajan_01748, C.cajan_05642, C.cajan_01423, C.cajan_16414, C.cajan_19687, C.cajan_42207, C.cajan_28799,
C.cajan_12406, C.cajan_44207, C.cajan_32011, C.cajan_15226, C.cajan_34118, C.cajan_33590, C.cajan_26957, C.cajan_44752, C.cajan_06286, C.cajan_19275, C.cajan_32988, C.cajan_25584, C.cajan_39933, C.cajan_09494, C.cajan_36151, C.cajan_37689, C.cajan_18787, C.cajan_36655, C.cajan_11751, C.cajan_15562, C.cajan_32571, C.cajan_43075, C.cajan_04277, C.cajan_00982, C.cajan_05658,
C.cajan_03710, C.cajan_20494, C.cajan_09573, C.cajan_20866, C.cajan_30844, C.cajan_14820, C.cajan_10902, C.cajan_24787, C.cajan_16327, C.cajan_31933, C.cajan_47145, C.cajan_42337, C.cajan_04601, C.cajan_19282, C.cajan_08008, C.cajan_20939, C.cajan_00357, C.cajan_17235, C.cajan_23990, C.cajan_40044, C.cajan_44779, C.cajan_07122, C.cajan_03688, C.cajan_16437, C.cajan_23207,
C.cajan_00741, C.cajan_31310, C.cajan_07057, C.cajan_13650, C.cajan_07242, C.cajan_19255, C.cajan_34972, C.cajan_05793, C.cajan_27975, C.cajan_29633, C.cajan_04418, C.cajan_19172, C.cajan_05571, C.cajan_11039, C.cajan_09022, C.cajan_01962, C.cajan_17099, C.cajan_24108, C.cajan_42756, C.cajan_46462, C.cajan_15079, C.cajan_21918, C.cajan_32824, C.cajan_30677, C.cajan_10975,
C.cajan_22268, C.cajan_18595, C.cajan_09342, C.cajan_18007, C.cajan_32077, C.cajan_21175, C.cajan_05560, C.cajan_06697, C.cajan_30726, C.cajan_03750, C.cajan_47514, C.cajan_10365, C.cajan_34221, C.cajan_07363, C.cajan_12752, C.cajan_19724, C.cajan_27940, C.cajan_24016, C.cajan_36068, C.cajan_01789, C.cajan_29833, C.cajan_08152, C.cajan_37699, C.cajan_15833, C.cajan_32904,
C.cajan_11638, C.cajan_29820, C.cajan_24766, C.cajan_38819, C.cajan_10619, C.cajan_28428, C.cajan_11660, C.cajan_45203, C.cajan_12638, C.cajan_06981, C.cajan_07409, C.cajan_22931, C.cajan_48329, C.cajan_12956, C.cajan_01746, C.cajan_41412, C.cajan_31389, C.cajan_09495, C.cajan_11853, C.cajan_12137, C.cajan_18890, C.cajan_05262, C.cajan_24777, C.cajan_13065, C.cajan_37262,
C.cajan_09094, C.cajan_20071, C.cajan_01232, C.cajan_44601, C.cajan_33517, C.cajan_11044, C.cajan_17050, C.cajan_10434, C.cajan_16066, C.cajan_24757, C.cajan_45818, C.cajan_28343, C.cajan_07188, C.cajan_05265, C.cajan_02567, C.cajan_38455, C.cajan_42375, C.cajan_38927, C.cajan_19218, C.cajan_14465, C.cajan_30995, C.cajan_39136, C.cajan_13512, C.cajan_31297, C.cajan_24514,
C.cajan_14183, C.cajan_16061, C.cajan_06199, C.cajan_09620, C.cajan_09928, C.cajan_37260, C.cajan_13252, C.cajan_37731, C.cajan_24555, C.cajan_08448, C.cajan_20748, C.cajan_44287, C.cajan_23252, C.cajan_08535, C.cajan_03881, C.cajan_13913, C.cajan_00970, C.cajan_13778, C.cajan_47318, C.cajan_13656, C.cajan_41056, C.cajan_47133, C.cajan_19463, C.cajan_00252, C.cajan_09507,
C.cajan_24117, C.cajan_11928, C.cajan_05271, C.cajan_14685, C.cajan_32154, C.cajan_47211, C.cajan_13272, C.cajan_19379, C.cajan_32168, C.cajan_19789, C.cajan_32769, C.cajan_13572, C.cajan_20100, C.cajan_10008, C.cajan_09004, C.cajan_06793, C.cajan_02779, C.cajan_19827, C.cajan_37901, C.cajan_01900, C.cajan_08643, C.cajan_09488, C.cajan_39782, C.cajan_23829, C.cajan_13875,
C.cajan_29098, C.cajan_27266, C.cajan_03819, C.cajan_41815, C.cajan_30146, C.cajan_40968, C.cajan_01758, C.cajan_23919, C.cajan_37934, C.cajan_05871, C.cajan_46587, C.cajan_06801, C.cajan_32426, C.cajan_41697, C.cajan_47268, C.cajan_27197, C.cajan_32156, C.cajan_04240, C.cajan_21458, C.cajan_41523, C.cajan_29862, C.cajan_03216, C.cajan_07876, C.cajan_26857, C.cajan_03669,
C.cajan_03573, C.cajan_29617, C.cajan_39789, C.cajan_48534, C.cajan_16479, C.cajan_09621, C.cajan_36650, C.cajan_43202, C.cajan_06567, C.cajan_42560, C.cajan_16560, C.cajan_05263, C.cajan_40794, C.cajan_18767, C.cajan_16389, C.cajan_31946, C.cajan_17944, C.cajan_01025, C.cajan_36127, C.cajan_31603, C.cajan_30231, C.cajan_29410, C.cajan_42071, C.cajan_40339, C.cajan_05920,
C.cajan_04640, C.cajan_21316, C.cajan_34069, C.cajan_28823, C.cajan_20576, C.cajan_05123, C.cajan_03169, C.cajan_40960, C.cajan_03869, C.cajan_42719, C.cajan_42814, C.cajan_18073, C.cajan_11661, C.cajan_07289, C.cajan_21626, C.cajan_23007, C.cajan_09294, C.cajan_30597, C.cajan_07416, C.cajan_30699, C.cajan_07024, C.cajan_23417, C.cajan_43053, C.cajan_20822, C.cajan_27238,
C.cajan_30924, C.cajan_12356, C.cajan_16966, C.cajan_42208, C.cajan_39893, C.cajan_01012, C.cajan_10104, C.cajan_01827, C.cajan_30676, C.cajan_36955, C.cajan_18729, C.cajan_23889, C.cajan_24685, C.cajan_32837, C.cajan_41682, C.cajan_42401, C.cajan_27555, C.cajan_20097, C.cajan_39157, C.cajan_25360, C.cajan_17953, C.cajan_02311, C.cajan_42751, C.cajan_25905, C.cajan_26986,
C.cajan_10789, C.cajan_04371, C.cajan_26567, C.cajan_02204, C.cajan_12071, C.cajan_03207, C.cajan_32188, C.cajan_25525, C.cajan_34040, C.cajan_16658, C.cajan_44429, C.cajan_04489, C.cajan_08217, C.cajan_41846, C.cajan_36034, C.cajan_25593, C.cajan_06641, C.cajan_35760, C.cajan_32783, C.cajan_32036, C.cajan_06763, C.cajan_08766, C.cajan_32927, C.cajan_21793, C.cajan_35318,
C.cajan_13977, C.cajan_15600, C.cajan_22137, C.cajan_17768, C.cajan_08579, C.cajan_32280, C.cajan_24454, C.cajan_17742, C.cajan_21913, C.cajan_43636, C.cajan_13072, C.cajan_17065, C.cajan_23215, C.cajan_45689, C.cajan_36268, C.cajan_23210, C.cajan_25310, C.cajan_02449, C.cajan_26968, C.cajan_03877, C.cajan_04040, C.cajan_39576, C.cajan_04250, C.cajan_25513, C.cajan_43609,
C.cajan_11692, C.cajan_24071, C.cajan_12112, C.cajan_14715, C.cajan_31001, C.cajan_00066, C.cajan_26252, C.cajan_01255, C.cajan_14323, C.cajan_39068, C.cajan_23833, C.cajan_10538, C.cajan_36838, C.cajan_29429, C.cajan_02587, C.cajan_05288, C.cajan_22030, C.cajan_21679, C.cajan_25131, C.cajan_06068, C.cajan_31701, C.cajan_03797, C.cajan_23533, C.cajan_41949, C.cajan_39183,
C.cajan_46632, C.cajan_21330, C.cajan_26948, C.cajan_40501, C.cajan_25520, C.cajan_19346, C.cajan_11983, C.cajan_02408, C.cajan_25482, C.cajan_27191, C.cajan_26775, C.cajan_33673, C.cajan_01844, C.cajan_37850, C.cajan_45928, C.cajan_29709, C.cajan_00358, C.cajan_15579, C.cajan_08550, C.cajan_08282, C.cajan_04889, C.cajan_08969, C.cajan_31659, C.cajan_07169, C.cajan_04138,
C.cajan_16305, C.cajan_04729, C.cajan_06848, C.cajan_47731, C.cajan_30219, C.cajan_27597, C.cajan_20878, C.cajan_28538, C.cajan_30511, C.cajan_43344, C.cajan_42611, C.cajan_47765, C.cajan_10821, C.cajan_41803, C.cajan_25406, C.cajan_38204, C.cajan_02644, C.cajan_14234, C.cajan_24676, C.cajan_42216, C.cajan_07864, C.cajan_25243, C.cajan_44364, C.cajan_30806, C.cajan_25411,
C.cajan_03983, C.cajan_30661, C.cajan_16163, C.cajan_12352, C.cajan_46504, C.cajan_09195, C.cajan_12601, C.cajan_05575, C.cajan_15866, C.cajan_21028, C.cajan_24422, C.cajan_24882, C.cajan_12775, C.cajan_22532, C.cajan_39687, C.cajan_47501, C.cajan_19829, C.cajan_17711, C.cajan_02066, C.cajan_15932, C.cajan_29655, C.cajan_32582, C.cajan_43533, C.cajan_19761, C.cajan_04108,
C.cajan_09068, C.cajan_00056, C.cajan_18782, C.cajan_21313, C.cajan_06698, C.cajan_10702, C.cajan_41674, C.cajan_13424, C.cajan_23097, C.cajan_44970, C.cajan_26953, C.cajan_20473, C.cajan_17211, C.cajan_10898, C.cajan_19907, C.cajan_08560, C.cajan_43012, C.cajan_08442, C.cajan_30296, C.cajan_12578, C.cajan_20190, C.cajan_00391, C.cajan_44580, C.cajan_40473, C.cajan_09968,
C.cajan_05103, C.cajan_32272, C.cajan_01459, C.cajan_01041, C.cajan_15113, C.cajan_41421, C.cajan_43745, C.cajan_36387, C.cajan_30568, C.cajan_00311, C.cajan_07993, C.cajan_48680, C.cajan_34687, C.cajan_43085, C.cajan_29532, C.cajan_25016, C.cajan_05519, C.cajan_10615, C.cajan_28065, C.cajan_19489, C.cajan_08896, C.cajan_33875, C.cajan_32849, C.cajan_40102, C.cajan_03135,
C.cajan_12326, C.cajan_28414, C.cajan_08430, C.cajan_18115, C.cajan_06562, C.cajan_04781, C.cajan_15595, C.cajan_13219, C.cajan_40783, C.cajan_38511, C.cajan_00984, C.cajan_43125, C.cajan_26461, C.cajan_04282, C.cajan_36530, C.cajan_22283, C.cajan_42803, C.cajan_12467, C.cajan_43653, C.cajan_24540, C.cajan_24591, C.cajan_38223, C.cajan_32734, C.cajan_28769, C.cajan_29266,
C.cajan_22859, C.cajan_14363, C.cajan_25414, C.cajan_26927, C.cajan_17260, C.cajan_13471, C.cajan_22810, C.cajan_38233, C.cajan_40961, C.cajan_18648, C.cajan_42063, C.cajan_04572, C.cajan_45784, C.cajan_28685, C.cajan_20487, C.cajan_30203, C.cajan_23696, C.cajan_15597, C.cajan_36626, C.cajan_47265, C.cajan_38186, C.cajan_13107, C.cajan_16555, C.cajan_04501, C.cajan_32260,
C.cajan_44411, C.cajan_15067, C.cajan_05770, C.cajan_37939, C.cajan_38583, C.cajan_36279, C.cajan_09189, C.cajan_07619, C.cajan_38878, C.cajan_44028, C.cajan_02478, C.cajan_17910, C.cajan_47590, C.cajan_15726, C.cajan_35535, C.cajan_40551, C.cajan_03533, C.cajan_07222, C.cajan_37560, C.cajan_36474, C.cajan_19583, C.cajan_32940, C.cajan_17708, C.cajan_22501, C.cajan_16557,
C.cajan_18332, C.cajan_44387, C.cajan_17932, C.cajan_14469, C.cajan_30539, C.cajan_32947, C.cajan_33170, C.cajan_19430, C.cajan_31042, C.cajan_44169, C.cajan_32964, C.cajan_48201, C.cajan_05313, C.cajan_35622, C.cajan_36299, C.cajan_20872, C.cajan_05394, C.cajan_29882, C.cajan_07511, C.cajan_41604, C.cajan_27256, C.cajan_27615, C.cajan_23436, C.cajan_28449, C.cajan_10225,
C.cajan_39029, C.cajan_04693, C.cajan_31951, C.cajan_36660, C.cajan_30390, C.cajan_23292, C.cajan_34476, C.cajan_31139, C.cajan_10378, C.cajan_32296, C.cajan_32631, C.cajan_13559, C.cajan_22128, C.cajan_15542, C.cajan_30127, C.cajan_07055, C.cajan_27288, C.cajan_23809, C.cajan_25765, C.cajan_25820, C.cajan_06215, C.cajan_24313, C.cajan_24096, C.cajan_04048, C.cajan_27774,
C.cajan_48471, C.cajan_35236, C.cajan_05243, C.cajan_20990, C.cajan_39724, C.cajan_35997, C.cajan_14485, C.cajan_26294, C.cajan_11258, C.cajan_34849, C.cajan_16299, C.cajan_13873, C.cajan_23994, C.cajan_31656, C.cajan_04213, C.cajan_17137, C.cajan_35363, C.cajan_30520, C.cajan_28139, C.cajan_19955, C.cajan_11992, C.cajan_25478, C.cajan_01046, C.cajan_16963, C.cajan_46355,
C.cajan_37564, C.cajan_22947, C.cajan_31775, C.cajan_06958, C.cajan_05908, C.cajan_23405, C.cajan_46912, C.cajan_20959, C.cajan_11241, C.cajan_16383, C.cajan_31915, C.cajan_13486, C.cajan_05934, C.cajan_15582, C.cajan_30327, C.cajan_12812, C.cajan_12647, C.cajan_21601, C.cajan_28963, C.cajan_36612, C.cajan_07197, C.cajan_22737, C.cajan_15573, C.cajan_12567, C.cajan_25594,
C.cajan_09826, C.cajan_07549, C.cajan_04757, C.cajan_31221, C.cajan_04058, C.cajan_31960, C.cajan_36289, C.cajan_23110, C.cajan_26405, C.cajan_14654, C.cajan_43108, C.cajan_42198, C.cajan_42262, C.cajan_35660, C.cajan_23848, C.cajan_24941, C.cajan_44105, C.cajan_37149, C.cajan_31995, C.cajan_25314, C.cajan_12957, C.cajan_01456, C.cajan_02474, C.cajan_02669, C.cajan_07113,
C.cajan_22087, C.cajan_21252, C.cajan_05650, C.cajan_12088, C.cajan_39492, C.cajan_25865, C.cajan_22189, C.cajan_43531, C.cajan_43465, C.cajan_24473, C.cajan_36823, C.cajan_05861, C.cajan_27248, C.cajan_09290, C.cajan_43604, C.cajan_36094, C.cajan_19864, C.cajan_12036, C.cajan_02709, C.cajan_15181, C.cajan_37846, C.cajan_29396, C.cajan_16494, C.cajan_02812, C.cajan_15500,
C.cajan_22777, C.cajan_27944, C.cajan_31232, C.cajan_46611, C.cajan_09590, C.cajan_38844, C.cajan_08772, C.cajan_07135, C.cajan_41905, C.cajan_29977, C.cajan_39568, C.cajan_17229, C.cajan_22484, C.cajan_03240, C.cajan_39980, C.cajan_41614, C.cajan_07018, C.cajan_16583, C.cajan_15167, C.cajan_09737, C.cajan_42209, C.cajan_38862, C.cajan_31788, C.cajan_31213, C.cajan_30066,
C.cajan_42665, C.cajan_31342, C.cajan_26799, C.cajan_17635, C.cajan_29619, C.cajan_02863, C.cajan_05027, C.cajan_31333, C.cajan_43345, C.cajan_16920, C.cajan_30557, C.cajan_03107, C.cajan_12979, C.cajan_04067, C.cajan_36792, C.cajan_38879, C.cajan_47847, C.cajan_03684, C.cajan_44836, C.cajan_38554, C.cajan_42335, C.cajan_31555, C.cajan_37271, C.cajan_03208, C.cajan_10231,
C.cajan_16830, C.cajan_12192, C.cajan_01319, C.cajan_24548, C.cajan_01398, C.cajan_07154, C.cajan_32053, C.cajan_18237, C.cajan_01689, C.cajan_31495, C.cajan_33237, C.cajan_32608, C.cajan_32799, C.cajan_35761, C.cajan_39363, C.cajan_44037, C.cajan_23521, C.cajan_12337, C.cajan_11097, C.cajan_46132, C.cajan_42805, C.cajan_20328, C.cajan_15038, C.cajan_25319, C.cajan_20466,
C.cajan_44229, C.cajan_03821, C.cajan_17425, C.cajan_27794, C.cajan_03276, C.cajan_26893, C.cajan_09008, C.cajan_30104, C.cajan_16129, C.cajan_12349, C.cajan_05060, C.cajan_26239, C.cajan_38099, C.cajan_00957, C.cajan_45212, C.cajan_26354, C.cajan_29731, C.cajan_09635, C.cajan_14903, C.cajan_41038, C.cajan_29247, C.cajan_11537, C.cajan_03992, C.cajan_15891, C.cajan_21809,
C.cajan_36952, C.cajan_23324, C.cajan_09028, C.cajan_30782, C.cajan_33357, C.cajan_12062, C.cajan_22267, C.cajan_00908, C.cajan_43445, C.cajan_11125, C.cajan_21864, C.cajan_01462, C.cajan_19699, C.cajan_03674, C.cajan_20413, C.cajan_13185, C.cajan_17327, C.cajan_32943, C.cajan_19893, C.cajan_18685, C.cajan_46591, C.cajan_44357, C.cajan_00173, C.cajan_29816, C.cajan_44717,
C.cajan_19380, C.cajan_31838, C.cajan_25759, C.cajan_21181, C.cajan_04616, C.cajan_10635, C.cajan_46556, C.cajan_13724, C.cajan_10348, C.cajan_02061, C.cajan_18736, C.cajan_21434, C.cajan_11080, C.cajan_04860, C.cajan_43060, C.cajan_37354, C.cajan_08595, C.cajan_00561, C.cajan_23681, C.cajan_14863, C.cajan_40830, C.cajan_44500, C.cajan_09598, C.cajan_39413, C.cajan_13557,
C.cajan_46477, C.cajan_13182, C.cajan_17556, C.cajan_44898, C.cajan_03652, C.cajan_32351, C.cajan_33115, C.cajan_19297, C.cajan_28451, C.cajan_11852, C.cajan_06744, C.cajan_39696, C.cajan_39736, C.cajan_07425, C.cajan_12613, C.cajan_03826, C.cajan_08452, C.cajan_24067, C.cajan_06022, C.cajan_21158, C.cajan_14600, C.cajan_06350, C.cajan_28593, C.cajan_00698, C.cajan_34550,
C.cajan_05462, C.cajan_27301, C.cajan_04006, C.cajan_17407, C.cajan_36154, C.cajan_09626, C.cajan_12980, C.cajan_12722, C.cajan_39495, C.cajan_40602, C.cajan_13160, C.cajan_25668, C.cajan_45353, C.cajan_30529, C.cajan_20398, C.cajan_44175, C.cajan_07478, C.cajan_11163, C.cajan_06168, C.cajan_43966, C.cajan_12846, C.cajan_41980, C.cajan_39372, C.cajan_01766, C.cajan_17213,
C.cajan_27629, C.cajan_41797, C.cajan_26886, C.cajan_20150, C.cajan_31832, C.cajan_40893, C.cajan_31071, C.cajan_04760, C.cajan_21374, C.cajan_00164, C.cajan_15423, C.cajan_43606, C.cajan_09524, C.cajan_31115, C.cajan_46932, C.cajan_09775, C.cajan_24395, C.cajan_15072, C.cajan_00039, C.cajan_32132, C.cajan_32991, C.cajan_06025, C.cajan_11535, C.cajan_31638, C.cajan_07550,
C.cajan_20545, C.cajan_36966, C.cajan_38775, C.cajan_15312, C.cajan_43505, C.cajan_28100, C.cajan_48210, C.cajan_08996, C.cajan_11560, C.cajan_22143, C.cajan_45636, C.cajan_27725, C.cajan_20578, C.cajan_09735, C.cajan_47360
